Pathway: Alanine, aspartate and glutamate metabolism - Sulfurospirillum multivorans
KEGG pathway smul00250
Organism: Sulfurospirillum multivorans (Prokaryotes > Bacteria > Campylobacterota > Sulfurospirillum)
Derived from the reference map by orthology, which does not show that the pathway is active here.
Class: Metabolism > Amino acid metabolism

[Reactions]
* L-Glutamate <=> Ammonia + 2-Oxoglutarate. L-Glutamate + NADP+ + H2O <=> 2-Oxoglutarate + Ammonia + NADPH + H+ (R00248, EC 1.4.1.13, 1.4.1.4). Catalysed by glutamate dehydrogenase (NADP+): gdhA (SMUL_3153); glutamate synthase (NADPH) large chain: gltB (SMUL_0701); glutamate synthase (NADPH) small chain: gltD (SMUL_0702), SMUL_1304, SMUL_1647.
* L-Glutamine + 2-Oxoglutarate => L-Glutamate. 2 L-Glutamate + NADP+ <=> L-Glutamine + 2-Oxoglutarate + NADPH + H+ (R00114, EC 1.4.1.13). Catalysed by glutamate synthase (NADPH) large chain: gltB; glutamate synthase (NADPH) small chain: gltD, SMUL_1304, SMUL_1647.
* L-Glutamate => L-Glutamine. ATP + L-Glutamate + Ammonia <=> ADP + Orthophosphate + L-Glutamine (R00253, EC 6.3.1.2). Catalysed by glutamine synthetase: glnA (SMUL_2302).
* L-Glutamine => Ammonia + L-Glutamate. L-Glutamine + H2O <=> L-Glutamate + Ammonia (R00256, EC 3.5.1.2, 6.3.5.5). Catalysed by glutaminase: glsA (SMUL_1705); carbamoyl-phosphate synthase large subunit: carB (SMUL_0250); carbamoyl-phosphate synthase small subunit: carA (SMUL_2659); phosphoribosylformylglycinamidine synthase subunit PurQ / glutaminase: purQ (SMUL_2011).
* L-Glutamine => Carbamoyl phosphate. 2 ATP + L-Glutamine + HCO3- + H2O <=> 2 ADP + Orthophosphate + L-Glutamate + Carbamoyl phosphate (R00575, EC 6.3.5.5). Catalysed by carbamoyl-phosphate synthase large subunit: carB; carbamoyl-phosphate synthase small subunit: carA.
* 2-Oxoglutaramate => 2-Oxoglutarate. 2-Oxoglutaramate + H2O <=> 2-Oxoglutarate + Ammonia (R00269, EC 3.5.1.3). Catalysed by omega-amidase: SMUL_0102.
* L-Glutamine => D-Glucosamine 6-phosphate. L-Glutamine + D-Fructose 6-phosphate <=> L-Glutamate + D-Glucosamine 6-phosphate (R00768, EC 2.6.1.16). Catalysed by glutamine---fructose-6-phosphate transaminase (isomerizing): glmS (SMUL_2368).
* L-Glutamine => 5-Phosphoribosylamine. 5-Phosphoribosylamine + Diphosphate + L-Glutamate <=> L-Glutamine + 5-Phospho-alpha-D-ribose 1-diphosphate + H2O (R01072, EC 2.4.2.14). Catalysed by amidophosphoribosyltransferase: purF (SMUL_0235).
* (S)-1-Pyrroline-5-carboxylate <=> L-Glutamate. (S)-1-Pyrroline-5-carboxylate + NAD+ + 2 H2O <=> L-Glutamate + NADH + H+ (R00707, EC 1.2.1.88). Catalysed by RHH-type transcriptional regulator, proline utilization regulon repressor / proline dehydrogenase / delta 1-pyrroline-5-carboxylate dehydrogenase: putA (SMUL_0468).
* (S)-1-Pyrroline-5-carboxylate <=> L-Glutamate. (S)-1-Pyrroline-5-carboxylate + NADP+ + 2 H2O <=> L-Glutamate + NADPH + H+ (R00708, EC 1.2.1.88). Catalysed by RHH-type transcriptional regulator, proline utilization regulon repressor / proline dehydrogenase / delta 1-pyrroline-5-carboxylate dehydrogenase: putA.
* 2-Oxosuccinamate => Oxaloacetate. 2-Oxosuccinamate + H2O <=> Oxaloacetate + Ammonia (R00348, EC 3.5.1.3). Catalysed by omega-amidase: SMUL_0102.
* L-Aspartate <=> Oxaloacetate. L-Aspartate + 2-Oxoglutarate <=> Oxaloacetate + L-Glutamate (R00355, EC 2.6.1.1). Catalysed by aspartate aminotransferase: aspC (SMUL_1648).
* L-Aspartate => Oxaloacetate. L-Aspartate + H2O + Oxygen <=> Oxaloacetate + Ammonia + Hydrogen peroxide (R00357, EC 1.4.3.16). Catalysed by L-aspartate oxidase: nadB (SMUL_0772).
* L-Asparagine => L-Aspartate. L-Asparagine + H2O <=> L-Aspartate + Ammonia (R00485, EC 3.5.1.1). Catalysed by L-asparaginase: SMUL_0597, ansA (SMUL_2819).
* L-Aspartate => Fumarate. L-Aspartate <=> Fumarate + Ammonia (R00490, EC 4.3.1.1). Catalysed by aspartate ammonia-lyase: aspA1 (SMUL_2816), aspA2 (SMUL_2817).
* L-Aspartate <=> D-Aspartate (R00491, EC 5.1.1.13). Catalysed by aspartate racemase: SMUL_0108.
* L-Aspartate => N6-(1,2-Dicarboxyethyl)-AMP. GTP + IMP + L-Aspartate <=> GDP + Orthophosphate + N6-(1,2-Dicarboxyethyl)-AMP (R01135, EC 6.3.4.4). Catalysed by adenylosuccinate synthase: purA (SMUL_2663).
* N6-(1,2-Dicarboxyethyl)-AMP => Fumarate. N6-(1,2-Dicarboxyethyl)-AMP <=> Fumarate + AMP (R01083, EC 4.3.2.2). Catalysed by adenylosuccinate lyase: purB1 (SMUL_0110).
* L-Aspartate => N-Carbamoyl-L-aspartate. Carbamoyl phosphate + L-Aspartate <=> Orthophosphate + N-Carbamoyl-L-aspartate (R01397, EC 2.1.3.2). Catalysed by aspartate carbamoyltransferase catalytic subunit: pyrB (SMUL_2278).
* L-Aspartate => N-(L-Arginino)succinate. ATP + L-Citrulline + L-Aspartate <=> AMP + Diphosphate + N-(L-Arginino)succinate (R01954, EC 6.3.4.5). Catalysed by argininosuccinate synthase: argG (SMUL_1501).
* N-(L-Arginino)succinate => Fumarate. N-(L-Arginino)succinate <=> Fumarate + L-Arginine (R01086, EC 4.3.2.1). Catalysed by argininosuccinate lyase: argH (SMUL_0792).
